Mucin type O-glycan biosynthesis - Oncorhynchus kisutch (coho salmon)
KEGG pathway oki00512
Organism: Oncorhynchus kisutch (coho salmon) (Eukaryotes > Animals > Fishes > other Teleostei)
Derived from the reference map by orthology, which does not show that the pathway is active here.
Class: Metabolism > Glycan biosynthesis and metabolism

[O-glycan biosynthesis, mucin type core (module M00056, partly present)]
1) [Protein]-L-serine + UDP-N-acetyl-D-galactosamine => Tn antigen. UDP-N-acetyl-D-galactosamine + [Protein]-L-serine <=> UDP + Tn antigen (R05907, EC 2.4.1.41). Catalysed by polypeptide N-acetylgalactosaminyltransferase: galnt9 (109881670), 109908328.
2) Tn antigen => Thomsen-Friedenreich antigen. UDP-D-galactose + Tn antigen <=> UDP + Thomsen-Friedenreich antigen (R05908, EC 2.4.1.122). Catalysed by glycoprotein-N-acetylgalactosamine 3-beta-galactosyltransferase: 109876421, 109878657, c1galt1lb (109895733).
3) Thomsen-Friedenreich antigen => (Gal)1 (GalNAc)1 (GlcNAc)1 (Ser/Thr)1. UDP-N-acetyl-D-glucosamine + Thomsen-Friedenreich antigen <=> UDP + G00025 (R05912, EC 2.4.1.102). Catalysed by beta-1,3-galactosyl-O-glycosyl-glycoprotein beta-1,6-N-acetylglucosaminyltransferase: 109873115; N-acetylglucosaminyltransferase 3, mucin type: 109867067, 109886067, 109889888.
4) From the product of step 1: Tn antigen => (GalNAc)1 (GlcNAc)1 (Ser/Thr)1. Reaction R05909. No gene is listed for this step.
5) (GalNAc)1 (GlcNAc)1 (Ser/Thr)1 => (GalNAc)1 (GlcNAc)2 (Ser/Thr)1. UDP-N-acetyl-D-glucosamine + G00028 <=> UDP + G00029 (R05915, EC 2.4.1.148). Catalysed by N-acetylglucosaminyltransferase 3, mucin type: 109867067, 109886067, 109889888.
6) From the product of step 1: Tn antigen => (GalNAc)1 (GlcNAc)1 (Ser/Thr)1. UDP-N-acetyl-D-glucosamine + Tn antigen <=> UDP + G00031 (R05910, EC 2.4.1.102). Catalysed by beta-1,3-galactosyl-O-glycosyl-glycoprotein beta-1,6-N-acetylglucosaminyltransferase: 109873115.

[Further reactions]
- Thomsen-Friedenreich antigen => Sialyl T antigen. CMP-N-acetylneuraminate + Thomsen-Friedenreich antigen <=> CMP + Sialyl T antigen (R05913, EC 2.4.3.4). Catalysed by beta-galactoside alpha-2,3-sialyltransferase (sialyltransferase 4A): 109874382, 109883165, 109903523, 109907403, 116352874; beta-galactoside alpha-2,3-sialyltransferase (sialyltransferase 4B): st3gal2 (109867366), 109888834.
- Sialyl T antigen => (Gal)1 (GalNAc)1 (Neu5Ac)2 (Ser/Thr)1. CMP-N-acetylneuraminate + Sialyl T antigen <=> CMP + G00027 (R05914, EC 2.4.3.7). Catalysed by N-acetylgalactosaminide alpha-2,6-sialyltransferase (sialyltransferase 7C): st6galnac3 (109883718); N-acetylgalactosaminide alpha-2,6-sialyltransferase (sialyltransferase 7D): st6galnac4 (109867890).
- Thomsen-Friedenreich antigen => (Gal)1 (GalNAc)1 (GlcNAc)1 (Ser/Thr)1. UDP-N-acetyl-D-glucosamine + Thomsen-Friedenreich antigen <=> UDP + G13153 (R12705). Catalysed by beta-1,3-N-acetylglucosaminyltransferase 3: 109889149.
- (GalNAc)1 (GlcNAc)1 (Ser/Thr)1 => (Gal)1 (GalNAc)1 (GlcNAc)1 (Ser/Thr)1. UDP-D-galactose + G00031 <=> UDP + G00032 (R07628, EC 2.4.1.-). Catalysed by beta-1,4-galactosyltransferase 5: b4galt5 (109869807).
